# Nutrient uptake > transition metal homeostasis > uptake systems > chelation-based strategy > phytosiderophore biosynthesis

Organism: Manihot esculenta
Source: MapMan bin assignment (MapMan store resource 540)

Nutrient uptake > transition metal homeostasis > uptake systems > chelation-based strategy > phytosiderophore biosynthesis > nicotianamine synthase (7):
- LOC110620263 (nicotianamine synthase)
- LOC110621562 (nicotianamine synthase)
- LOC110623696 (nicotianamine synthase)
- LOC110630864 (nicotianamine synthase)
- LOC110630877 (nicotianamine synthase)
- manes.14g150800
- manes.14g150900

Identifier: 25.4.1.2.1
Parent bin: Nutrient uptake > transition metal homeostasis > uptake systems > chelation-based strategy
Child terms with annotated genes: Nutrient uptake > transition metal homeostasis > uptake systems > chelation-based strategy > phytosiderophore biosynthesis > nicotianamine synthase (7)
